Threonine biosynthesis from homoserine

Organism: Avena sativa
Source: Plant Reactome R-ASA-1119262; GO: L-threonine biosynthetic process (GO:0009088)

Inferred computationally, by protein orthology, from the curated rice pathway; names of forms and residue numbers follow that pathway's proteins.

Part of: Amino acid biosynthesis

Steps in order:

(1) homoserine kinase
Reaction: homoserine + ATP => O-phospho-L-homoserine + ADP
Takes place in: plastid stroma
Catalysed by: Homologues of GHMP kinases ATP-binding protein (LOC_OS02G58510.1) [cytosol], homoserine kinase activity (EC 2.7.1.39)
Where:
  homoserine = L-homoserine
  Homologues of GHMP kinases ATP-binding protein (LOC_OS02G58510.1) = any of AVESA.00001b.r3.2Cg0002614, AVESA.00001b.r3.2Dg0001845, AVESA.00001b.r3.2Ag0001918
Follows, from another pathway: homoserine dehydrogenase (in Homoserine biosynthesis)
Followed by: step 2

(2) threonine synthase
Reaction: O-phospho-L-homoserine + H2O => Pi + L-Thr
Takes place in: cytosol
Catalysed by: threonine synthase, threonine synthase activity (EC 4.2.3.1)
Where:
  L-Thr = L-threonine zwitterion
  threonine synthase = any of Homologues of threonine synthase (LOC_OS01G49890.1), Homologues of threonine synthase (LOC_OS05G47640.1)
  Homologues of threonine synthase (LOC_OS01G49890.1) = any of AVESA.00001b.r3.3Ag0001916, AVESA.00001b.r3.3Cg0002151
  Homologues of threonine synthase (LOC_OS05G47640.1) = any of AVESA.00001b.r3.1Ag0003443, AVESA.00001b.r3.1Dg0001953, AVESA.00001b.r3.1Ag0001935

Genes (8): AVESA.00001b.r3.1Ag0001935, AVESA.00001b.r3.1Ag0003443, AVESA.00001b.r3.1Dg0001953, AVESA.00001b.r3.2Ag0001918, AVESA.00001b.r3.2Cg0002614, AVESA.00001b.r3.2Dg0001845, AVESA.00001b.r3.3Ag0001916, AVESA.00001b.r3.3Cg0002151